Pantothenate and CoA biosynthesis - Mycoplasmopsis verecunda
KEGG pathway mver00770
Organism: Mycoplasmopsis verecunda (Prokaryotes > Bacteria > Mycoplasmatota > Mycoplasmopsis)
Projected from a reference pathway through KEGG orthologs, so not all of it need apply to this organism.
Class: Metabolism > Metabolism of cofactors and vitamins

Reactions
Pantetheine 4'-phosphate <=> Dephospho-CoA. ATP + Pantetheine 4'-phosphate <=> Diphosphate + Dephospho-CoA (R03035, EC 2.7.7.3). Catalysed by pantetheine-phosphate adenylyltransferase: coaD (SAM46_00465).
Dephospho-CoA => CoA. ATP + Dephospho-CoA <=> ADP + CoA (R00130, EC 2.7.1.24). Catalysed by dephospho-CoA kinase: SAM46_01750.
3-Aminopropanal => beta-Alanine. 3-Aminopropanal + NAD+ + H2O <=> beta-Alanine + NADH + H+ (R00904, EC 1.2.1.3). Catalysed by aldehyde dehydrogenase (NAD+): SAM46_00200.
CoA + Apo-[acyl-carrier protein] => Acyl-carrier protein + Adenosine 3',5'-bisphosphate. CoA + Apo-[acyl-carrier protein] <=> Adenosine 3',5'-bisphosphate + Acyl-carrier protein (R01625, EC 2.7.8.7). Catalysed by holo-[acyl-carrier protein] synthase: SAM46_00860.
